# Solute transport > carrier-mediated transport > APC superfamily

Organism: Malus domestica
Source: MapMan bin assignment (PLAZA 5.0)

Solute transport > carrier-mediated transport > APC superfamily > SulP family (17):
MD01G1024600 MD03G1259900 MD07G1189900 MD08G1135400 MD08G1177400 MD09G1214000 MD09G1214200 MD11G1280200 MD13G1024300 MD13G1198200 MD15G1188100 MD15G1329200 MD15G1355100 MD15G1411900 MD16G1027000 MD16G1198300 MD17G1196100

Solute transport > carrier-mediated transport > APC superfamily > metal cation transporter (NRAMP) (8):
- MD00G1030300
- MD17G1222500
- MD15G1291300
- MD15G1074200
- MD08G1089600
- MD14G1158400
- MD02G1180400
- MD00G1042000

Solute transport > carrier-mediated transport > APC superfamily > potassium cation transporter (HAK/KUP/KT) (34):
MD13G1089700 MD11G1302600 MD16G1089900 MD05G1045000 MD05G1223100 MD13G1133200 MD06G1095800 MD17G1037500 MD07G1232700 MD09G1001500 MD10G1051900 MD10G1230100 MD10G1230200 MD01G1165900 MD11G1302900 MD05G1249800 MD16G1143900 MD16G1090100 MD13G1089800 MD06G1232200 MD16G1090000 MD13G1133400 MD03G1283600 MD10G1230400 MD11G1303100
MD11G1069200 MD05G1249700 MD13G1014000 MD03G1283500 MD13G1133600 MD13G1133100 MD10G1204500 MD17G1005100 MD09G1035900

Solute transport > carrier-mediated transport > APC superfamily > NCS-1 family (1):
MD12G1103200

Solute transport > carrier-mediated transport > APC superfamily > NCS-2 family (21):
- MD01G1163900
- MD03G1135100
- MD04G1056000
- MD05G1102000
- MD05G1298500
- MD06G1157500
- MD06G1178600
- MD07G1231600
- MD08G1041700
- MD09G1113400
- MD10G1107600
- MD10G1277800
- MD11G1157800
- MD13G1087500
- MD14G1164200
- MD14G1185000
- MD15G1035100
- MD15G1035300
- MD15G1067600
- MD15G1311400
- MD16G1088000

Solute transport > carrier-mediated transport > APC superfamily > AAAP family (82):
MD00G1130600 MD00G1140000 MD01G1104700 MD01G1145200 MD01G1149100 MD01G1161200 MD01G1161300 MD02G1114400 MD02G1121700 MD02G1244800 MD03G1040400 MD03G1133300 MD04G1027800 MD04G1149300 MD05G1118600 MD05G1120400 MD05G1129500 MD05G1129600 MD05G1129800 MD05G1129900 MD06G1044000 MD06G1103100 MD06G1148600 MD06G1162100 MD07G1072100
MD07G1072300 MD07G1171200 MD07G1212200 MD07G1215900 MD07G1229200 MD08G1004100 MD08G1004200 MD08G1040200 MD08G1110600 MD08G1158200 MD08G1169200 MD08G1211100 MD08G1215100 MD09G1016300 MD09G1016600 MD09G1051600 MD09G1077200 MD09G1077400 MD10G1121700 MD10G1132700 MD10G1132900 MD10G1141300 MD10G1141500 MD10G1191600 MD11G1041800
MD12G1047000 MD12G1144700 MD12G1162400 MD13G1045300 MD13G1071800 MD13G1071900 MD13G1111700 MD13G1279400 MD14G1088200 MD14G1122000 MD14G1162700 MD15G1034600 MD15G1064300 MD15G1089800 MD15G1230000 MD15G1235300 MD15G1343500 MD15G1343600 MD15G1343900 MD15G1355600 MD15G1398900 MD16G1046600 MD16G1047100 MD16G1053900 MD16G1072500
MD16G1111300 MD17G1016900 MD17G1017000 MD17G1067600 MD17G1067800 MD17G1217500 MD17G1243600

Solute transport > carrier-mediated transport > APC superfamily > APC family (28):
- MD05G1245200
- MD10G1194000
- MD17G1241900
- MD05G1096900
- MD05G1274900
- MD06G1016000
- MD06G1016400
- MD00G1162300
- MD04G1055400
- MD16G1036200
- MD03G1006600
- MD07G1104100
- MD06G1016700
- MD05G1274700
- MD11G1010000
- MD06G1047000
- MD05G1206900
- MD11G1009900
- MD11G1009700
- MD05G1274600
- MD01G1000200
- MD03G1006800
- MD12G1010500
- MD02G1259000
- MD06G1016800
- MD10G1254300
- MD12G1010300
- MD14G1007600

Solute transport > carrier-mediated transport > APC superfamily > borate transporter (BOR) (11):
MD06G1173100 MD08G1142700 MD09G1219100 MD09G1287700 MD13G1146200 MD13G1146400 MD14G1179400 MD15G1119200 MD16G1140300 MD17G1202200 MD17G1279900

Solute transport > carrier-mediated transport > APC superfamily > proton:urea symporter (DUR) (1):
MD06G1017300

Solute transport > carrier-mediated transport > APC superfamily > aromatic amino acid transporter (HAAAP) (3):
MD03G1163300, MD07G1175000, MD14G1001300

Solute transport > carrier-mediated transport > APC superfamily > cation:chloride co-transporter (CCC) (2):
MD05G1275000 MD10G1254500

Identifier: 24.2.3
Parent bin: Solute transport > carrier-mediated transport
Child terms with annotated genes: Solute transport > carrier-mediated transport > APC superfamily > SulP family (17); Solute transport > carrier-mediated transport > APC superfamily > metal cation transporter (NRAMP) (8); Solute transport > carrier-mediated transport > APC superfamily > potassium cation transporter (HAK/KUP/KT) (34); Solute transport > carrier-mediated transport > APC superfamily > NCS-1 family (1); Solute transport > carrier-mediated transport > APC superfamily > NCS-2 family (21); Solute transport > carrier-mediated transport > APC superfamily > AAAP family (82); Solute transport > carrier-mediated transport > APC superfamily > APC family (28); Solute transport > carrier-mediated transport > APC superfamily > borate transporter (BOR) (11); Solute transport > carrier-mediated transport > APC superfamily > proton:urea symporter (DUR) (1); Solute transport > carrier-mediated transport > APC superfamily > aromatic amino acid transporter (HAAAP) (3); Solute transport > carrier-mediated transport > APC superfamily > cation:chloride co-transporter (CCC) (2)
